(R)-pantothenate biosynthesis in Oceanospirillum multiglobuliferum

Class: Cofactor biosynthesis. Proteins placed by automatic annotation (unreviewed entries).

Sub-pathway: (R)-pantoate from 3-methyl-2-oxobutanoate
Step 1 of 2: 3-methyl-2-oxobutanoate hydroxymethyltransferase (EC 2.1.2.11). Genes: panB (BTE48_11845, A0A1T4RF41)
  (6R)-5,10-methylene-5,6,7,8-tetrahydrofolate + 3-methyl-2-oxobutanoate + H2O = 2-dehydropantoate + (6S)-5,6,7,8-tetrahydrofolate [RHEA:11824]
Step 2 of 2: 2-dehydropantoate 2-reductase (EC 1.1.1.169). Genes: BTE48_06525 (A0A1T4N5Y2)
  (R)-pantoate + NADP(+) = 2-dehydropantoate + NADPH + H(+) [RHEA:16233]

Sub-pathway: beta-alanine from L-aspartate
Step 1 of 1: aspartate 1-decarboxylase (EC 4.1.1.11). Genes: panD (BTE48_11835, A0A1T4RFQ9)
  L-aspartate + H(+) = beta-alanine + CO2 [RHEA:19497]

Sub-pathway: (R)-pantothenate from (R)-pantoate and beta-alanine
Step 1 of 1: pantoate--beta-alanine ligase (AMP-forming) (EC 6.3.2.1). Genes: panC (BTE48_11840, A0A1T4RF51)
  (R)-pantoate + beta-alanine + ATP = (R)-pantothenate + AMP + diphosphate + H(+) [RHEA:10912]
